Organism: Micromonospora rhizosphaerae. Proteins placed by automatic annotation (unreviewed entries).

Member: cytochrome-c oxidase (EC 7.1.1.9). Genes: GA0070624_2054 (A0A1C6RTU0), GA0070624_3670 (A0A1C6SG36), GA0070624_4587 (A0A1C6SU46)
  4 Fe(II)-[cytochrome c] + O2 + 8 H(+)(in) = 4 Fe(III)-[cytochrome c] + 2 H2O + 4 H(+)(out) [RHEA:11436]

Pathway: oxidative phosphorylation (energy metabolism) in Micromonospora rhizosphaerae.
